Organism: Cyclonatronum proteinivorum. Proteins placed by automatic annotation (unreviewed entries).

Sub-pathway: prephenate from chorismate
Step 1 of 1: chorismate mutase (EC 5.4.99.5); prephenate dehydratase (EC 4.2.1.51). Genes: CYPRO_0236 (A0A345UGC2)
  chorismate = prephenate [RHEA:13897]
  prephenate + H(+) = 3-phenylpyruvate + CO2 + H2O [RHEA:21648]

Pathway: prephenate biosynthesis (metabolic intermediate biosynthesis) in Cyclonatronum proteinivorum.
